Pathway: Bacterial secretion system - Burkholderia thailandensis E254
KEGG pathway bthe03070
Organism: Burkholderia thailandensis E254 (Prokaryotes > Bacteria > Betaproteobacteria > Burkholderia)
Projected from a reference pathway through KEGG orthologs, so not all of it need apply to this organism.
Class: Environmental Information Processing > Membrane transport

Gram-negative bacteria secrete a wide range of proteins whose functions include biogenesis of organelles, such as pilli and flagella, nutrient acquisition, virulence, and efflux of drugs and other toxins. Six distinct secretion systems have been shown to mediate protein export through the inner and outer membranes of Gram-negative bacteria. These pathways are highly conserved throughout the Gram-negative bacterial species. In Gram-positive bacteria, secreted proteins are commonly translocated across the single membrane by the Sec pathway or the two-arginine (Tat) pathway.

Genes:
BTN_3797: outer membrane efflux family protein [K12340]
BTN_4840: outer membrane efflux family protein [K12340]
BTN_652: outer membrane efflux family protein [K12340]
eprI (BTN_5598): type III secretion apparatus needle protein [K03221]
BTN_5538: bacterial type II/III secretion system short domain protein [K03219]
BTN_5549: type III secretion outer membrane pore, YscC/HrcC family [K03219]
BTN_5519: type III secretion apparatus lipoprotein, YscJ/HrcJ family [K03222]
epaP (BTN_5526): type III secretion apparatus protein, YscR/HrcR family [K03226]
BTN_5527: type III secretion , HrpO family protein [K03227]
epaR (BTN_5514): type III secretion apparatus protein SpaR/YscT/HrcT [K03228]
BTN_5522: type III secretion , YscU/HrpY family protein [K03229]
BTN_5523: type III secretion , HrcV family protein [K03230]
invA (BTN_5603): invasion protein invA [K03230]
BTN_5516: type III secretion apparatus H+-transporting two-sector ATPase [K03224; EC 7.4.2.8]
epaO (BTN_5525): type III secretion apparatus protein, YscQ/HrcQ family [K03225]
epaO (BTN_5608): type III secretion apparatus protein, YscQ/HrcQ family [K03225]
BTN_5517: type III secretion apparatus protein, HrpE/YscL family [K03223]
gspD (BTN_1031): type II secretion system protein D [K02453]
BTN_1034: type IV pilus biogenesis family protein [K02452]
gspF (BTN_1033): type II secretion system protein F [K02455]
gspG (BTN_1035): type II secretion system protein G [K02456]
gspH (BTN_1036): type II secretion system protein H [K02457]
gspI (BTN_1037): type II secretion system protein I [K02458]
BTN_1038: prepilin-type N-terminal cleavage/methylation domain protein [K02459]
BTN_1039: type II secretion system (T2SS), K family protein [K02460]
gspL (BTN_1040): type II secretion system protein L [K02461]
BTN_1041: type II secretion system (T2SS), M family protein [K02462]
gspE (BTN_1032): type II secretion system protein E [K02454; EC 7.4.2.8]
secD (BTN_419): export membrane protein SecD [K03072]
secF (BTN_420): export membrane protein SecF [K03074]
secE (BTN_787): preprotein translocase, SecE subunit [K03073]
secG (BTN_2071): preprotein translocase, SecG subunit [K03075]
secY (BTN_753): preprotein translocase, SecY subunit [K03076]
yajC (BTN_418): preprotein translocase, YajC subunit [K03210]
yidC (BTN_1131): membrane protein insertase, YidC/Oxa1 family [K03217]
secA (BTN_565): preprotein translocase, SecA subunit [K03070; EC 7.4.2.8]
ftsY (BTN_1479): signal recognition particle-docking protein FtsY [K03110]
secB (BTN_1431): protein-export chaperone SecB [K03071]
ffh (BTN_542): signal recognition particle protein [K03106; EC 3.6.5.4]
tatA (BTN_687): twin arginine-targeting translocase, TatA/E family protein [K03116]
tatB (BTN_686): twin arginine-targeting protein translocase TatB [K03117]
tatC (BTN_685): twin arginine-targeting protein translocase TatC [K03118]
BTN_2399: Rhs element Vgr family protein [K11904]
BTN_2402: Rhs element Vgr family protein [K11904]
BTN_3390: Rhs element Vgr family protein [K11904]
BTN_3485: Rhs element Vgr family protein [K11904]
BTN_3939: Rhs element Vgr family protein [K11904]
BTN_4300: Rhs element Vgr family protein [K11904]
BTN_4301: Rhs element Vgr family protein [K11904]
BTN_4874: Rhs element Vgr family protein [K11904]
BTN_4915: Rhs element Vgr family protein [K11904]
BTN_5055: Rhs element Vgr family protein [K11904]
BTN_5636: Rhs element Vgr family protein [K11904]
BTN_955: Rhs element Vgr family protein [K11904]
BTN_4306: hypothetical protein [K11903]
hcp1 (BTN_4909): protein hcp1 [K11903]
hcpC (BTN_5641): major exported protein [K11903]
BTN_663: type VI secretion system effector, Hcp1 family protein [K11903]
BTN_4295: type VI secretion lipofamily protein [K11906]
BTN_4910: type VI secretion lipofamily protein [K11906]
BTN_5041: type VI secretion lipofamily protein [K11906]
BTN_667: type VI secretion lipofamily protein [K11906]
BTN_4292: intracellular multiplication and macrophage-killing family protein [K11891]
BTN_4913: intracellular multiplication and macrophage-killing family protein [K11891]
BTN_5044: intracellular multiplication and macrophage-killing family protein [K11891]
BTN_5628: imcF-related N-terminal domain protein [K11891]
BTN_655: intracellular multiplication and macrophage-killing family protein [K11891]
BTN_4293: type IV/VI secretion system , DotU family domain protein [K11892]
BTN_4905: hypothetical protein [K11892]
BTN_4912: type VI secretion system OmpA/MotB family protein [K11892]
BTN_5043: type VI secretion system OmpA/MotB family protein [K11892]
BTN_5629: type IV/VI secretion system , DotU family domain protein [K11892]
BTN_669: type IV/VI secretion system , DotU family domain protein [K11892]
clpV (BTN_4302): type VI secretion ATPase, ClpV1 family [K11907]
clpV (BTN_4926): type VI secretion ATPase, ClpV1 family [K11907]
clpV (BTN_5054): type VI secretion ATPase, ClpV1 family [K11907]
clpV (BTN_5637): type VI secretion ATPase, ClpV1 family [K11907]
clpV (BTN_659): type VI secretion ATPase, ClpV1 family [K11907]
